# Protein modification > phosphorylation > protein aspartate phosphatase superfamily > FCP phosphatase families

Organism: Sequoiadendron giganteum
Source: MapMan bin assignment (PLAZA 5.0)

Protein modification > phosphorylation > protein aspartate phosphatase superfamily > FCP phosphatase families > subcluster B phosphatase (2):
SEGI_09746, SEGI_01844

Protein modification > phosphorylation > protein aspartate phosphatase superfamily > FCP phosphatase families > subcluster D phosphatase (1):
SEGI_35065

Protein modification > phosphorylation > protein aspartate phosphatase superfamily > FCP phosphatase families > subcluster E phosphatase (1):
SEGI_25483

Protein modification > phosphorylation > protein aspartate phosphatase superfamily > FCP phosphatase families > subcluster G phosphatase (1):
SEGI_40461

Protein modification > phosphorylation > protein aspartate phosphatase superfamily > FCP phosphatase families > subcluster H/CPL1-2 phosphatase (3):
SEGI_14159, SEGI_06844, SEGI_18717

Protein modification > phosphorylation > protein aspartate phosphatase superfamily > FCP phosphatase families > subcluster H/CPL3-4 phosphatase (1):
SEGI_35751

Protein modification > phosphorylation > protein aspartate phosphatase superfamily > FCP phosphatase families > subcluster I phosphatase (4):
SEGI_16191 SEGI_35425 SEGI_03195 SEGI_29202

Protein modification > phosphorylation > protein aspartate phosphatase superfamily > FCP phosphatase families > subcluster J phosphatase (1):
SEGI_09590

Identifier: 18.4.26.1
Parent bin: Protein modification > phosphorylation > protein aspartate phosphatase superfamily
Child terms with annotated genes: Protein modification > phosphorylation > protein aspartate phosphatase superfamily > FCP phosphatase families > subcluster B phosphatase (2); Protein modification > phosphorylation > protein aspartate phosphatase superfamily > FCP phosphatase families > subcluster D phosphatase (1); Protein modification > phosphorylation > protein aspartate phosphatase superfamily > FCP phosphatase families > subcluster E phosphatase (1); Protein modification > phosphorylation > protein aspartate phosphatase superfamily > FCP phosphatase families > subcluster G phosphatase (1); Protein modification > phosphorylation > protein aspartate phosphatase superfamily > FCP phosphatase families > subcluster H/CPL1-2 phosphatase (3); Protein modification > phosphorylation > protein aspartate phosphatase superfamily > FCP phosphatase families > subcluster H/CPL3-4 phosphatase (1); Protein modification > phosphorylation > protein aspartate phosphatase superfamily > FCP phosphatase families > subcluster I phosphatase (4); Protein modification > phosphorylation > protein aspartate phosphatase superfamily > FCP phosphatase families > subcluster J phosphatase (1)
